XMP biosynthesis via de novo pathway in Bifidobacterium mongoliense DSM 21395

Class: Purine metabolism. Proteins placed by automatic annotation (unreviewed entries).

Sub-pathway: XMP from IMP
Step 1 of 1: IMP dehydrogenase (EC 1.1.1.205). Genes: guaB (BMON_1376, A0A087BSY0)
  IMP + NAD(+) + H2O = XMP + NADH + H(+) [RHEA:11708]
